Biosynthesis of unsaturated fatty acids - Corynebacterium propinquum
KEGG pathway cprp01040
Organism: Corynebacterium propinquum (Prokaryotes > Bacteria > Actinomycetota > Corynebacterium)
Genes are placed on KEGG's reference pathway by orthology. The organism may not use every step.
Class: Metabolism > Lipid metabolism

Reactions:
  (6Z,9Z,12Z,15Z,18Z,21Z)-Tetracosahexaenoyl-CoA => (2E,6Z,9Z,12Z,15Z,18Z,21Z)-Tetracosaheptaenoyl-CoA. (6Z,9Z,12Z,15Z,18Z,21Z)-Tetracosahexaenoyl-CoA + Oxygen <=> (2E,6Z,9Z,12Z,15Z,18Z,21Z)-Tetracosaheptaenoyl-CoA + Hydrogen peroxide (R07934, EC 1.3.3.6). Catalysed by acyl-CoA oxidase: I6I69_06670.
  (6Z,9Z,12Z,15Z,18Z)-Tetracosapentaenoyl-CoA => (2E,6Z,9Z,12Z,15Z,18Z)-Tetracosahexaenoyl-CoA. (6Z,9Z,12Z,15Z,18Z)-Tetracosapentaenoyl-CoA + Oxygen <=> (2E,6Z,9Z,12Z,15Z,18Z)-Tetracosahexaenoyl-CoA + Hydrogen peroxide (R07950, EC 1.3.3.6). Catalysed by acyl-CoA oxidase: I6I69_06670.
  Palmitoyl-CoA => Hexadecanoic acid. Palmitoyl-CoA + H2O <=> CoA + Hexadecanoic acid (R01274, EC 3.1.2.20). Catalysed by acyl-CoA thioesterase II: I6I69_00500.
